Organism: Nicotiana sylvestris
Source: PlantRegMap

Genes with the motif in their promoter (793):
LOC104226536, LOC104219097, LOC104233444, LOC104229282, LOC104243087, LOC104212156, LOC104235846, LOC104230612, LOC104238378, LOC104247460, LOC104239532, LOC104217863, LOC104236669, LOC104211239, LOC104244465, LOC104213831, LOC104232814, LOC104248072, LOC104240922, LOC104224743, LOC104238969, LOC104220874, LOC104230371, LOC104226083, LOC104242656,
LOC104249355, LOC104238590, LOC104215487, LOC104238141, LOC104226922, LOC104218759, LOC104230982, LOC104216777, LOC104236864, LOC104248057, LOC104240479, LOC104224927, LOC104238418, LOC104249762, LOC104224084, LOC104231492, LOC104211457, LOC104244609, LOC104242031, LOC104212834, LOC104212466, LOC104249968, LOC104212413, LOC104212917, LOC104213987,
LOC104248485, LOC104237732, LOC104222069, LOC104233503, LOC104243077, LOC104214029, LOC104239454, LOC104245178, LOC104211230, LOC104217973, LOC104223121, LOC104245334, LOC104232834, LOC104238218, LOC104221376, LOC104236896, LOC104237045, LOC104248783, LOC104246985, LOC104217539, LOC104237939, LOC104213212, LOC104210279, LOC104237823, LOC104233689,
LOC104231828, LOC104245343, LOC104237385, LOC104245342, LOC104233744, LOC104239499, LOC104230491, LOC104247829, LOC104232305, LOC104217490, LOC104240356, LOC104225978, LOC104211086, LOC104234095, LOC104215788, LOC104239166, LOC104239574, LOC104247162, LOC104233097, LOC104217440, LOC104215671, LOC104239270, LOC104222512, LOC104215858, LOC104238286,
LOC104249025, LOC104240228, LOC104218210, LOC104228172, LOC104222849, LOC104228470, LOC104230829, LOC104244947, LOC104238591, LOC104211009, LOC104240985, LOC104220424, LOC104222786, LOC104214521, LOC104235808, LOC104223119, LOC104247321, LOC104245207, LOC104235668, LOC104239805, LOC104243689, LOC104211053, LOC104224649, LOC104244472, LOC104242125,
LOC104226286, LOC104212008, LOC104210887, LOC104241898, LOC104248414, LOC104210787, LOC104233346, LOC104234576, LOC104249732, LOC104249967, LOC104247923, LOC104223200, LOC104247960, LOC104224283, LOC104242554, LOC104212837, LOC104240248, LOC104244152, LOC104223313, LOC104215830, LOC104242494, LOC104222296, LOC104240763, LOC104240744, LOC104218298,
LOC104243730, LOC104235329, LOC104210320, LOC104241712, LOC104233873, LOC104241350, LOC104242263, LOC104233816, LOC104245299, LOC104241255, LOC104234192, LOC104237112, LOC104210108, LOC104240697, LOC104224581, LOC104222727, LOC104237243, LOC104222664, LOC104236434, LOC104211632, LOC104241592, LOC104222720, LOC104243658, LOC104221230, LOC104234384,
LOC104239274, LOC104217821, LOC104248439, LOC104217749, LOC104248890, LOC104238278, LOC104233869, LOC104218576, LOC104239473, LOC104216586, LOC104242866, LOC104236836, LOC104247878, LOC104237321, LOC104210128, LOC104232129, LOC104213751, LOC104228553, LOC104216083, LOC104240893, LOC104241083, LOC104236868, LOC104243011, LOC104228995, LOC104246082,
LOC104239241, LOC104224182, LOC104230245, LOC104224955, LOC104218287, LOC104217245, LOC104226201, LOC104245301, LOC104241379, LOC104231358, LOC104239600, LOC104248429, LOC104214924, LOC104214479, LOC104223990, LOC104235133, LOC104227720, LOC104236378, LOC104222255, LOC104243923, LOC104218726, LOC104248302, LOC104237567, LOC104245038, LOC104215324,
LOC104243154, LOC104210060, LOC104218546, LOC104243252, LOC104229366, LOC104233789, LOC104215313, LOC104245754, LOC104229271, LOC104216381, LOC104235994, LOC104223170, LOC104236659, LOC104243979, LOC104216133, LOC104233979, LOC104240890, LOC104231048, LOC104212014, LOC104244613, LOC104245123, LOC104243109, LOC104220659, LOC104216216, LOC104232423,
LOC104225422, LOC104235550, LOC104219989, LOC104223335, LOC104235988, LOC104229707, LOC104215323, LOC104243126, LOC104232570, LOC104220617, LOC104227121, LOC104243623, LOC104246407, LOC104241967, LOC104217828, LOC104244097, LOC104245680, LOC104214135, LOC104218618, LOC104234246, LOC104231869, LOC104232080, LOC104249658, LOC104237930, LOC104230117,
LOC104229424, LOC104244994, LOC104230663, LOC104247884, LOC104236593, LOC104240545, LOC104212453, LOC104230007, LOC104217843, LOC104224783, LOC104240692, LOC104229321, TRNAA-UGC, LOC104217809, LOC104211238, LOC104242296, LOC104231535, LOC104236900, LOC104218071, LOC104225021, LOC104235678, LOC104240008, LOC104245683, LOC104238328, LOC104236840,
LOC104242592, LOC104225099, LOC104230675, LOC104223474, LOC104226378, LOC104230566, LOC104241179, LOC104234893, LOC104249876, LOC104220136, LOC104214642, LOC104238143, LOC104241243, LOC104232289, LOC104249933, LOC104232956, LOC104219716, LOC104249536, LOC104237608, LOC104239766, LOC104235762, LOC104212992, LOC104241515, LOC104232695, LOC104211651,
LOC104241015, LOC104249370, LOC104215308, LOC104232199, LOC104232675, LOC104235218, LOC104247606, LOC104218198, LOC104217300, LOC104234516, LOC104236397, LOC104222474, LOC104218946, LOC104223002, LOC104244306, LOC104237583, LOC104234239, LOC104213498, LOC104237487, LOC104223750, LOC104248261, LOC104210945, LOC104234071, LOC104247124, LOC104215620,
LOC104212300, LOC104223560, LOC104212074, LOC104234160, LOC104222674, LOC104222834, LOC104230919, LOC104218539, LOC104234170, LOC104241316, LOC104220199, LOC104212077, LOC104222159, LOC104218796, LOC104243168, LOC104224894, LOC104236323, LOC104217813, LOC104212793, LOC104230862, LOC104233611, LOC104228238, LOC104240185, LOC104239355, LOC104227804,
LOC104225795, LOC104241692, LOC104213570, LOC104210807, LOC104247325, LOC104245759, LOC104213044, LOC104214842, LOC104232205, LOC104231429, LOC104248693, LOC104225888, LOC104218756, LOC104243802, LOC104246122, LOC104226284, LOC104220856, LOC104241079, LOC104210534, LOC104241451, LOC104221089, LOC104217632, LOC104211746, LOC104240716, LOC104231071,
TRNAL-UAG, LOC104234693, LOC104214663, LOC104230780, LOC104234985, LOC104214609, LOC104230055, LOC104223389, LOC104223714, LOC104232233, LOC104212009, LOC104223758, LOC104233489, LOC104230855, LOC104221384, LOC104234806, LOC104245041, LOC104236262, LOC104217748, LOC104237621, LOC104232708, LOC104237215, LOC104245227, LOC104220870, LOC104217070,
LOC104220619, LOC104239572, LOC104229268, LOC104243176, LOC104236372, LOC104250186, LOC104214051, LOC104211496, LOC104246302, LOC104224165, LOC104214473, LOC104238478, LOC104225215, LOC104246768, LOC104249268, LOC104211611, LOC104227207, LOC104232885, LOC104237860, LOC104210946, LOC104223939, LOC104225483, LOC104240022, LOC104222056, LOC104240778,
LOC104245094, LOC104231081, LOC104230963, LOC104242449, LOC104236115, LOC104225022, LOC104231134, LOC104244624, LOC104223264, LOC104217186, LOC104241608, LOC104232163, LOC104232976, LOC104217058, LOC104213011, LOC104245004, LOC104211532, LOC104216032, LOC104237123, LOC104222792, LOC104228058, LOC104229782, LOC104246758, LOC104231629, LOC104226235,
LOC104245773, LOC104211569, LOC104217129, LOC104238901, LOC104243775, LOC104212886, LOC104231801, LOC104214226, LOC104226657, LOC104225146, LOC104244637, LOC104217180, LOC104217874, LOC104237650, LOC104225740, LOC104232678, LOC104249285, LOC104244773, LOC104241627, LOC104234682, LOC104221710, LOC104219116, LOC104236534, LOC104239458, LOC104235907,
LOC104221827, LOC104242402, LOC104221712, LOC104243588, LOC104229777, LOC104220121, LOC104231350, LOC104221915, LOC104230585, LOC104234461, LOC104227155, LOC104227561, LOC104215346, LOC104210506, LOC104227106, LOC104214144, LOC104222139, LOC104235709, LOC104209989, LOC104249439, LOC104218180, LOC104231392, LOC104211095, LOC104228445, LOC104235078,
LOC104222318, LOC104228176, LOC104211410, LOC104232288, LOC104223268, LOC104250000, LOC104215650, LOC104235326, LOC104249238, LOC104224853, LOC104245870, LOC104246210, LOC104234711, LOC104232157, TRNAK-UUU, LOC104214586, LOC104211788, LOC104238204, LOC104227725, LOC104217911, LOC104239909, LOC104229561, LOC104232390, LOC104243818, LOC104223542,
LOC104221383, LOC104243836, LOC104232639, LOC104214573, LOC104241110, LOC104238064, LOC104243263, LOC104226940, LOC104240387, LOC104213798, LOC104227297, LOC104229135, LOC104242811, LOC104230750, LOC104234926, LOC104230363, LOC104244190, LOC104242762, LOC104225761, LOC104223243, LOC104242043, LOC104220983, LOC104210749, LOC104236359, LOC104233907,
LOC104248427, LOC104214636, LOC104212400, LOC104240841, LOC104249005, LOC104216828, LOC104247674, LOC104210449, LOC104233506, LOC104228166, LOC104226495, LOC104248217, LOC104238701, LOC104231950, TRNAG-GCC, LOC104225895, LOC104228637, LOC104220062, LOC104210578, LOC104223081, LOC104247751, LOC104226636, LOC104220740, LOC104225315, LOC104242994,
LOC104247411, LOC104222394, LOC104231761, LOC104233570, LOC104217113, LOC104222891, LOC104245753, LOC104249151, LOC104247215, LOC104239273, LOC104248834, LOC104247105, LOC104246982, LOC104227002, LOC104243953, LOC104249046, LOC104238839, LOC104249684, LOC104249761, LOC104230793, LOC104236220, LOC104247845, LOC104218720, LOC104238479, LOC104215051,
LOC104215491, LOC104244388, LOC104227302, LOC104238526, LOC104229459, LOC104222757, LOC104223993, LOC104220471, LOC104239783, LOC104210394, LOC104214158, LOC104219955, LOC104242700, LOC104234272, LOC104220327, LOC104243673, LOC104248177, LOC104218259, LOC104235147, LOC104225240, LOC104242129, LOC104228599, LOC104247886, LOC104229717, LOC104240941,
LOC104225306, LOC104243970, LOC104226965, LOC104242009, LOC104233966, LOC104225699, LOC104243475, LOC104221948, LOC104232255, LOC104237601, LOC104234835, rps4, LOC104237691, LOC104214012, LOC104230074, LOC104232152, LOC104229389, LOC104233233, LOC104237713, LOC104231470, LOC104231881, LOC104231649, LOC104249624, LOC104244948, LOC104244914,
LOC104248296, LOC104233330, LOC104215474, LOC104213070, LOC104226159, LOC104211760, LOC104217779, LOC104225444, LOC104228490, LOC104239121, LOC104235540, LOC104220562, LOC104216209, LOC104247987, LOC104239898, LOC104221902, LOC104223317, LOC104226202, LOC104234310, LOC104241982, LOC104234278, LOC104223790, LOC104218718, LOC104229013, LOC104238095,
LOC104225684, LOC104241345, LOC104230993, LOC104236491, LOC104241360, LOC104220435, LOC104237340, LOC104218748, LOC104238531, LOC104228522, LOC104212738, LOC104246356, LOC104238923, LOC104232578, LOC104246880, LOC104238317, LOC104246148, LOC104226620, LOC104219365, LOC104211008, LOC104235353, LOC104235892, LOC104227990, LOC104212468, LOC104210994,
LOC104234354, LOC104238213, LOC104243092, LOC104234770, LOC104236135, LOC104244351, LOC104240510, LOC104217282, LOC104223037, LOC104228132, LOC104223417, LOC104217375, LOC104235433, LOC104240197, LOC104226629, LOC104220609, LOC104214773, LOC104229181, LOC104245638, TRNAL-AAG, LOC104238848, LOC104215422, LOC104234129, LOC104247676, LOC104237782,
LOC104231749, LOC104227540, LOC104225349, LOC104215145, LOC104224037, LOC104218578, LOC104212722, LOC104249811, LOC104239056, LOC104235276, LOC104239611, LOC104247568, LOC104234905, LOC104224682, LOC104219403, LOC104237500, LOC104212052, LOC104240748, LOC104212995, LOC104222192, LOC104249726, LOC104248025, LOC104235622, LOC104235491, LOC104223972,
LOC104235488, LOC104214753, LOC104228626, LOC104218038, LOC104242571, LOC104248156, LOC104221269, LOC104217502, LOC104227236, LOC104219534, LOC104230747, LOC104230961, LOC104238766, LOC104238630, LOC104237295, LOC104248011, LOC104214809, LOC104244433

Regulon: LOC104225202 targets
